GMP biosynthesis in Nitrincola iocasae

Class: Purine metabolism. Proteins placed by automatic annotation (unreviewed entries).

Sub-pathway: GMP from XMP (L-Gln route)
Step 1 of 1: GMP synthase (glutamine-hydrolyzing) (EC 6.3.5.2). Genes: guaA (F5I99_03430, A0A5J6LAI7)
  XMP + L-glutamine + ATP + H2O = GMP + L-glutamate + AMP + diphosphate + 2 H(+) [RHEA:11680]
